# Ubiquinone and other terpenoid-quinone biosynthesis - Shewanella psychropiezotolerans
KEGG pathway spsh00130
Organism: Shewanella psychropiezotolerans (Prokaryotes > Bacteria > other Gammaproteobacteria > Shewanella)
The steps and any description are KEGG's general ones. This genome's genes are matched to them by orthology.
Only part of this genome's gene assignments is listed here.
Class: Metabolism > Metabolism of cofactors and vitamins

Ubiquinone (UQ), also called coenzyme Q, and plastoquinone (PQ) are electron carriers in oxidative phosphorylation and photosynthesis, respectively. The quinoid nucleus of ubiquinone is derived from the shikimate pathway; 4-hydroxybenzoate is directly formed from chorismate in bacteria, while it can be formed from either chorismate or tyrosine in yeast. The following biosynthesis of terpenoid moiety involves reactions of prenylation, decarboxylation, and three hydroxylations alternating with three methylations. The order of these reactions are somewhat different between bacteria and yeast. Phylloquinone (vitamin K1), menaquinone (vitamin K2), and tocopherol (vitamin E) are fat-soluble vitamins. Phylloquinone is a compound present in all photosynthetic plants serving as a cofactor for photosystem I-mediated electron transport. Menaquinone is an obligatory component of the electron-transfer pathway in bacteria.

Menaquinone biosynthesis, chorismate (+ polyprenyl-PP) => menaquinol (module M00116, complete in this genome):
(1) Chorismate <=> Isochorismate (R01717, EC 5.4.4.2). Catalysed by menaquinone-specific isochorismate synthase: FM037_00705.
(2) Isochorismate => 2-Succinyl-5-enolpyruvyl-6-hydroxy-3-cyclohexene-1-carboxylate. Isochorismate + 2-Oxoglutarate <=> 2-Succinyl-5-enolpyruvyl-6-hydroxy-3-cyclohexene-1-carboxylate + CO2 (R08165, EC 2.2.1.9). Catalysed by 2-succinyl-5-enolpyruvyl-6-hydroxy-3-cyclohexene-1-carboxylate synthase: FM037_01235.
(3) 2-Succinyl-5-enolpyruvyl-6-hydroxy-3-cyclohexene-1-carboxylate => (1R,6R)-6-Hydroxy-2-succinylcyclohexa-2,4-diene-1-carboxylate. 2-Succinyl-5-enolpyruvyl-6-hydroxy-3-cyclohexene-1-carboxylate <=> (1R,6R)-6-Hydroxy-2-succinylcyclohexa-2,4-diene-1-carboxylate + Pyruvate (R08166, EC 4.2.99.20). Catalysed by 2-succinyl-6-hydroxy-2,4-cyclohexadiene-1-carboxylate synthase: menH (FM037_01230).
(4) (1R,6R)-6-Hydroxy-2-succinylcyclohexa-2,4-diene-1-carboxylate => 2-Succinylbenzoate. 2-Succinylbenzoate + H2O <=> (1R,6R)-6-Hydroxy-2-succinylcyclohexa-2,4-diene-1-carboxylate (R04031, EC 4.2.1.113). Catalysed by o-succinylbenzoate synthase: menC (FM037_01225).
(5) 2-Succinylbenzoate => 2-Succinylbenzoyl-CoA. ATP + 2-Succinylbenzoate + CoA <=> AMP + Diphosphate + 2-Succinylbenzoyl-CoA (R04030, EC 6.2.1.26). Catalysed by o-succinylbenzoate---CoA ligase: menE (FM037_01220).
(6) 2-Succinylbenzoyl-CoA <=> 1,4-Dihydroxy-2-naphthoyl-CoA. 2-Succinylbenzoyl-CoA <=> 1,4-Dihydroxy-2-naphthoyl-CoA + H2O (R07263, EC 4.1.3.36). Catalysed by naphthoate synthase: FM037_28030.
(7) 1,4-Dihydroxy-2-naphthoyl-CoA => 1,4-Dihydroxy-2-naphthoate. 1,4-Dihydroxy-2-naphthoyl-CoA + H2O <=> 1,4-Dihydroxy-2-naphthoate + CoA (R07262, EC 3.1.2.28). Catalysed by 1,4-dihydroxy-2-naphthoyl-CoA hydrolase: FM037_04085.
(8) 1,4-Dihydroxy-2-naphthoate + all-trans-Polyprenyl diphosphate => Demethylmenaquinol. all-trans-Polyprenyl diphosphate + 1,4-Dihydroxy-2-naphthoate <=> Demethylmenaquinol + Diphosphate + CO2 (R10757, EC 2.5.1.74). Catalysed by 1,4-dihydroxy-2-naphthoate polyprenyltransferase: FM037_19850.
(9) Demethylmenaquinol => Menaquinol. Demethylmenaquinol + S-Adenosyl-L-methionine <=> Menaquinol + S-Adenosyl-L-homocysteine (R09736, EC 2.1.1.163). Catalysed by demethylmenaquinone methyltransferase / 2-methoxy-6-polyprenyl-1,4-benzoquinol methylase: ubiE (FM037_24855).

Ubiquinone biosynthesis, O2-independent, prokaryotes, chorismate (+ polyprenyl-PP) => ubiquinol (module M00989, partly present):
(1) Chorismate <=> 4-Hydroxybenzoate. 4-Hydroxybenzoate + Pyruvate <=> Chorismate (R01302, EC 4.1.3.40). Catalysed by chorismate lyase: FM037_27485.
(2) 4-Hydroxybenzoate + all-trans-Polyprenyl diphosphate => 4-Hydroxy-3-polyprenylbenzoate. all-trans-Polyprenyl diphosphate + 4-Hydroxybenzoate <=> 4-Hydroxy-3-polyprenylbenzoate + Diphosphate (R05000, EC 2.5.1.39). Catalysed by 4-hydroxybenzoate polyprenyltransferase: FM037_25385.
(3) 4-Hydroxy-3-polyprenylbenzoate => 2-Polyprenylphenol. 2-Polyprenylphenol + CO2 <=> 4-Hydroxy-3-polyprenylbenzoate (R04985, EC 4.1.1.98). Catalysed by flavin prenyltransferase: FM037_23775.
(4) 2-Polyprenylphenol => 2-Polyprenyl-6-hydroxyphenol. 2-Polyprenylphenol + Prephenate + Acceptor <=> 2-Polyprenyl-6-hydroxyphenol + Phenylpyruvate + CO2 + Reduced acceptor (R13439, EC 1.97.1.15). Catalysed by 2-(all-trans-polyprenyl)phenol 6-hydroxylase (prephenate) UbiU: FM037_07065; 2-(all-trans-polyprenyl)phenol 6-hydroxylase (prephenate) UbiV: FM037_07060.
(5) 2-Polyprenyl-6-hydroxyphenol => 2-Polyprenyl-6-methoxyphenol. 2-Polyprenyl-6-hydroxyphenol + S-Adenosyl-L-methionine <=> 2-Polyprenyl-6-methoxyphenol + S-Adenosyl-L-homocysteine (R08769, EC 2.1.1.222). Catalysed by 2-polyprenyl-6-hydroxyphenyl methylase / 3-demethylubiquinone-9 3-methyltransferase: ubiG (FM037_13710), ubiG (FM037_28190).
(6) 2-Polyprenyl-6-methoxyphenol => 2-Methoxy-6-all-trans-polyprenyl-1,4-benzoquinol. 2-Polyprenyl-6-methoxyphenol + Prephenate + Acceptor <=> 2-Methoxy-6-all-trans-polyprenyl-1,4-benzoquinol + Phenylpyruvate + CO2 + Reduced acceptor (R13440, EC 1.97.1.15). Catalysed by 2-(all-trans-polyprenyl)phenol 6-hydroxylase (prephenate) UbiU: FM037_07065; 2-(all-trans-polyprenyl)phenol 6-hydroxylase (prephenate) UbiV: FM037_07060.
(7) 2-Methoxy-6-all-trans-polyprenyl-1,4-benzoquinol => 5-Methoxy-2-methyl-3-(all-trans-polyprenyl)benzene-1,4-diol. S-Adenosyl-L-methionine + 2-Methoxy-6-all-trans-polyprenyl-1,4-benzoquinol <=> S-Adenosyl-L-homocysteine + 5-Methoxy-2-methyl-3-(all-trans-polyprenyl)benzene-1,4-diol (R09737, EC 2.1.1.201). Catalysed by demethylmenaquinone methyltransferase / 2-methoxy-6-polyprenyl-1,4-benzoquinol methylase: ubiE.
(8) 5-Methoxy-2-methyl-3-(all-trans-polyprenyl)benzene-1,4-diol => 3-Demethylubiquinol. 5-Methoxy-2-methyl-3-(all-trans-polyprenyl)benzene-1,4-diol + Prephenate + Acceptor <=> 3-Demethylubiquinol + Phenylpyruvate + CO2 + Reduced acceptor (R13441, EC 1.97.1.15). Catalysed by 2-(all-trans-polyprenyl)phenol 6-hydroxylase (prephenate) UbiU: FM037_07065; 2-(all-trans-polyprenyl)phenol 6-hydroxylase (prephenate) UbiV: FM037_07060.
(9) 3-Demethylubiquinol => Ubiquinol. S-Adenosyl-L-methionine + 3-Demethylubiquinol <=> S-Adenosyl-L-homocysteine + Ubiquinol (R12657, EC 2.1.1.64). Catalysed by 2-polyprenyl-6-hydroxyphenyl methylase / 3-demethylubiquinone-9 3-methyltransferase: ubiG.

Ubiquinone biosynthesis, prokaryotes, chorismate (+ polyprenyl-PP) => ubiquinol (module M00117, partly present):
(1) Chorismate <=> 4-Hydroxybenzoate. Reaction R01302 (FM037_27485), as in step 1 of module M00989.
(2) 4-Hydroxybenzoate + all-trans-Polyprenyl diphosphate => 4-Hydroxy-3-polyprenylbenzoate. Reaction R05000 (FM037_25385), as in step 2 of module M00989.
(3) 4-Hydroxy-3-polyprenylbenzoate => 2-Polyprenylphenol. Reaction R04985 (FM037_23775), as in step 3 of module M00989.
(4) 2-Polyprenylphenol => 2-Polyprenyl-6-hydroxyphenol. 2-Polyprenylphenol + NADPH + H+ + Oxygen <=> 2-Polyprenyl-6-hydroxyphenol + NADP+ + H2O (R08768, EC 1.14.13.240). Catalysed by 2-polyprenylphenol 6-hydroxylase: FM037_23165.
(5) 2-Polyprenyl-6-hydroxyphenol => 2-Polyprenyl-6-methoxyphenol. Reaction R08769 (ubiG), as in step 5 of module M00989.
(6) 2-Polyprenyl-6-methoxyphenol => 2-Methoxy-6-all-trans-polyprenyl-1,4-benzoquinol. Reaction R12658.
(7) 2-Methoxy-6-all-trans-polyprenyl-1,4-benzoquinol => 5-Methoxy-2-methyl-3-(all-trans-polyprenyl)benzene-1,4-diol. Reaction R09737 (ubiE), as in step 7 of module M00989.
(8) 5-Methoxy-2-methyl-3-(all-trans-polyprenyl)benzene-1,4-diol => 3-Demethylubiquinol. 5-Methoxy-2-methyl-3-(all-trans-polyprenyl)benzene-1,4-diol + Reduced acceptor + Oxygen <=> 3-Demethylubiquinol + Acceptor + H2O (R12067, EC 1.14.99.60). Catalysed by 3-demethoxyubiquinol 3-hydroxylase: ubiF (FM037_06315).
(9) 3-Demethylubiquinol => Ubiquinol. Reaction R12657 (ubiG), as in step 9 of module M00989.

Further reactions:
- Links 2-Polyprenyl-3-methyl-6-methoxy-1,4-benzoquinone and 2-Polyprenyl-3-methyl-5-hydroxy-6-methoxy-1,4-benzoquinone. 2-Polyprenyl-3-methyl-6-methoxy-1,4-benzoquinone + Reduced acceptor + Oxygen <=> 2-Polyprenyl-3-methyl-5-hydroxy-6-methoxy-1,4-benzoquinone + Acceptor + H2O (R08775, EC 1.14.13.-). Catalysed by 3-demethoxyubiquinol 3-hydroxylase: ubiF.
- 3-(4-Hydroxyphenyl)pyruvate => Homogentisate. 3-(4-Hydroxyphenyl)pyruvate + Oxygen <=> Homogentisate + CO2 (R02521, EC 1.13.11.27). Catalysed by 4-hydroxyphenylpyruvate dioxygenase: hppD (FM037_17070).
- 2-Polyprenyl-6-methoxy-1,4-benzoquinone + S-Adenosyl-L-methionine <=> 2-Polyprenyl-3-methyl-6-methoxy-1,4-benzoquinone + S-Adenosyl-L-homocysteine (R08774). Catalysed by demethylmenaquinone methyltransferase / 2-methoxy-6-polyprenyl-1,4-benzoquinol methylase: ubiE.

Modules complete in this genome:
- Menaquinone biosynthesis, chorismate (+ polyprenyl-PP) => menaquinol (M00116)
